Energy Metabolism in Marinitoga hydrogenitolerans DSM 16785
Subsystem of EMBL GEMs Marinitoga hydrogenitolerans DSM 16785, a genome-scale metabolic model of Marinitoga hydrogenitolerans DSM 16785. It holds 7 reactions and 17 genes.
The model file names no subsystems; reactions are grouped by the subsystem or pathway that their identifiers have in BiGG, VMH, KEGG or MetaCyc, so a group may be only a fragment of its pathway.

- 2 Fe3+ [extracellular space] + Ubiquinol [cytosol] => 2 Fe2+ [extracellular space] + 2 H+ [extracellular space] + Ubiquinone [cytosol]. Quinon:iron(III) oxidoreductase, no gene assigned.
- 3 H+ [cytosol] + Nicotinamide adenine dinucleotide - reduced [cytosol] + Ubiquinone [cytosol] => Nicotinamide adenine dinucleotide [cytosol] + 2 H+ [extracellular space] + Ubiquinol [cytosol]. NADH dehydrogenase, encoded by WP_072862563.1 or WP_072862805.1 or WP_072862807.1 or WP_072864281.1 or WP_072864283.1 or WP_072864285.1 or WP_072864287.1 or WP_072864289.1 or WP_072864310.1 or WP_072865799.1 or WP_072865802.1.
- 3 H+ + Nicotinamide adenine dinucleotide - reduced + Ferredoxin (reduced form 4:2) => 2 H2 + Nicotinamide adenine dinucleotide + Ferredoxin (oxidized form 4:2) in the cytosol. Ferredoxin NADH linked hydrogenase, encoded by WP_072865799.1 and WP_072865802.1 and WP_072865804.1.
- 2 H2 + Nicotinamide adenine dinucleotide phosphate + Ferredoxin (oxidized form 4:2) <=> 3 H+ + Nicotinamide adenine dinucleotide phosphate - reduced + Ferredoxin (reduced form 4:2) in the cytosol. Ferredoxin NADPH linked hydrogenase, encoded by WP_072865799.1 and WP_072865802.1 and WP_072865804.1.
- Flavin adenine dinucleotide reduced + 2 Nicotinamide adenine dinucleotide + Ferredoxin (reduced form 4:2) <=> Flavin adenine dinucleotide oxidized + 2 Nicotinamide adenine dinucleotide - reduced + Ferredoxin (oxidized form 4:2) in the cytosol. NAD:FAD oxidoreductase, encoded by WP_072864924.1 and WP_072864926.1.
- Nicotinamide adenine dinucleotide - reduced + 2 Rubredoxin oxidized => H+ + Nicotinamide adenine dinucleotide + 2 Rubredoxin reduced in the cytosol. Rubredoxin oxidoreductase, encoded by WP_072864772.1 and WP_084670624.1.
- 4 H+ + O2 + 4 Rubredoxin reduced => 2 H2O + 4 Rubredoxin oxidized in the cytosol. Rubredoxin oxygen reductase, encoded by WP_072864772.1 and WP_072866005.1.

Genes: WP_072865799.1, WP_072865802.1, WP_072865804.1, WP_072864924.1, WP_072864926.1, WP_072862563.1, WP_072862805.1, WP_072862807.1, WP_072864281.1, WP_072864283.1, WP_072864285.1, WP_072864287.1, WP_072864289.1, WP_072864310.1, WP_072864772.1, WP_084670624.1, WP_072866005.1